Organism: Aeromicrobium phoceense. Proteins placed by automatic annotation (unreviewed entries).

Member: 7,8-didemethyl-8-hydroxy-5-deazariboflavin synthase (EC 4.3.1.32). Genes: cofG (H1W00_00200, A0A838XJ19)
  5-amino-5-(4-hydroxybenzyl)-6-(D-ribitylimino)-5,6-dihydrouracil + S-adenosyl-L-methionine = 7,8-didemethyl-8-hydroxy-5-deazariboflavin + 5'-deoxyadenosine + L-methionine + NH4(+) + H(+) [RHEA:55204]

Pathway: coenzyme F0 biosynthesis (cofactor biosynthesis) in Aeromicrobium phoceense.
